# Pyruvate metabolism - Candidatus Rhabdochlamydia oedothoracis
KEGG pathway rhaw00620
Organism: Candidatus Rhabdochlamydia oedothoracis (Prokaryotes > Bacteria > Chlamydiota > Rhabdochlamydia)
The steps and any description are KEGG's general ones. This genome's genes are matched to them by orthology.
Class: Metabolism > Carbohydrate metabolism

Pyruvate oxidation, pyruvate => acetyl-CoA (module M00307, complete in this genome):
(1) Pyruvate + Thiamin diphosphate => 2-(alpha-Hydroxyethyl)thiamine diphosphate. Pyruvate + Thiamin diphosphate <=> 2-(alpha-Hydroxyethyl)thiamine diphosphate + CO2 (R00014, EC 1.2.4.1). Catalysed by pyruvate dehydrogenase E1 component subunit alpha: RHABOEDO_000748; pyruvate dehydrogenase E1 component subunit beta: RHABOEDO_000749.
(2) 2-(alpha-Hydroxyethyl)thiamine diphosphate + Enzyme N6-(lipoyl)lysine <=> [Dihydrolipoyllysine-residue acetyltransferase] S-acetyldihydrolipoyllysine + Thiamin diphosphate (R03270, EC 1.2.4.1). Catalysed by pyruvate dehydrogenase E1 component subunit alpha: RHABOEDO_000748; pyruvate dehydrogenase E1 component subunit beta: RHABOEDO_000749.
(3) [Dihydrolipoyllysine-residue acetyltransferase] S-acetyldihydrolipoyllysine <=> Acetyl-CoA + Enzyme N6-(dihydrolipoyl)lysine. Acetyl-CoA + Enzyme N6-(dihydrolipoyl)lysine <=> CoA + [Dihydrolipoyllysine-residue acetyltransferase] S-acetyldihydrolipoyllysine (R02569, EC 2.3.1.12). Catalysed by pyruvate dehydrogenase E2 component (dihydrolipoyllysine-residue acetyltransferase): RHABOEDO_000750.
  Alternative to steps 1-3: Pyruvate => Acetyl-CoA. Pyruvate + CoA + NAD+ <=> Acetyl-CoA + CO2 + NADH + H+ (R00209, EC 1.2.1.104). Catalysed by pyruvate dehydrogenase E1 component subunit alpha: RHABOEDO_000748; pyruvate dehydrogenase E1 component subunit beta: RHABOEDO_000749; dihydrolipoyl dehydrogenase: RHABOEDO_000043, RHABOEDO_000937; pyruvate dehydrogenase E2 component (dihydrolipoyllysine-residue acetyltransferase): RHABOEDO_000750.
(4) Enzyme N6-(dihydrolipoyl)lysine <=> Enzyme N6-(lipoyl)lysine. Enzyme N6-(dihydrolipoyl)lysine + NAD+ <=> Enzyme N6-(lipoyl)lysine + NADH + H+ (R07618, EC 1.8.1.4). Catalysed by dihydrolipoyl dehydrogenase: RHABOEDO_000043, RHABOEDO_000937.

Further reactions:
  Oxaloacetate <=> (S)-Malate. (S)-Malate + NAD+ <=> Oxaloacetate + NADH + H+ (R00342, EC 1.1.1.37). Catalysed by malate dehydrogenase: RHABOEDO_001280.
  Phosphoenolpyruvate => Pyruvate. ATP + Pyruvate <=> ADP + Phosphoenolpyruvate (R00200, EC 2.7.1.40). Catalysed by pyruvate kinase: RHABOEDO_000871.
  (S)-Malate <=> Pyruvate. (S)-Malate + NAD+ <=> Pyruvate + CO2 + NADH + H+ (R00214, EC 1.1.1.38). Catalysed by malate dehydrogenase (oxaloacetate-decarboxylating): RHABOEDO_001147.
  Acetyl-CoA => Malonyl-CoA. ATP + Acetyl-CoA + HCO3- <=> ADP + Orthophosphate + Malonyl-CoA (R00742, EC 6.4.1.2). Catalysed by acetyl-CoA carboxylase, biotin carboxylase subunit: RHABOEDO_001313; acetyl-CoA carboxylase carboxyl transferase subunit alpha: RHABOEDO_000742; acetyl-CoA carboxylase carboxyl transferase subunit beta: RHABOEDO_001532; acetyl-CoA carboxylase biotin carboxyl carrier protein: RHABOEDO_001314.
  Phosphoenolpyruvate => Pyruvate. Nucleoside triphosphate + Pyruvate <=> NDP + Phosphoenolpyruvate (R02320, EC 2.7.1.40). Catalysed by pyruvate kinase: RHABOEDO_000871.
  Oxaloacetate <=> Phosphoenolpyruvate. GTP + Oxaloacetate <=> GDP + Phosphoenolpyruvate + CO2 (R00431, EC 4.1.1.32). Catalysed by phosphoenolpyruvate carboxykinase (GTP): RHABOEDO_001637.
  Oxaloacetate <=> Phosphoenolpyruvate. ITP + Oxaloacetate <=> IDP + Phosphoenolpyruvate + CO2 (R00726, EC 4.1.1.32). Catalysed by phosphoenolpyruvate carboxykinase (GTP): RHABOEDO_001637.
  (S)-Malate <=> Fumarate. (S)-Malate <=> Fumarate + H2O (R01082, EC 4.2.1.2). Catalysed by fumarate hydratase, class II: RHABOEDO_000848.
  (R)-S-Lactoylglutathione => (R)-Lactate. (R)-S-Lactoylglutathione + H2O <=> Glutathione + (R)-Lactate (R01736, EC 3.1.2.6). Catalysed by hydroxyacylglutathione hydrolase: RHABOEDO_000194.
  Methylglyoxal <=> (S)-Lactaldehyde. (S)-Lactaldehyde + NADP+ <=> Methylglyoxal + NADPH + H+ (R02260, EC 1.1.1.283). Catalysed by methylglyoxal/glyoxal reductase: RHABOEDO_000693.

Modules complete in this genome:
  Pyruvate oxidation, pyruvate => acetyl-CoA (M00307)
